Pathway: Inositol phosphate metabolism - Rhopilema esculentum
KEGG pathway res00562
Organism: Rhopilema esculentum (Eukaryotes > Animals > other Eumetazoa > Cnidarians)
The steps and any description are KEGG's general ones. This genome's genes are matched to them by orthology.
Only part of this genome's gene assignments is listed here.
Class: Metabolism > Carbohydrate metabolism

Inositol phosphate metabolism, PI=> PIP2 => Ins(1,4,5)P3 => Ins(1,3,4,5)P4 (module M00130, complete in this genome):
(1) 1-Phosphatidyl-D-myo-inositol => 1-Phosphatidyl-1D-myo-inositol 4-phosphate. ATP + 1-Phosphatidyl-D-myo-inositol <=> ADP + 1-Phosphatidyl-1D-myo-inositol 4-phosphate (R03361, EC 2.7.1.67). Catalysed by phosphatidylinositol 4-kinase A: 135694900; phosphatidylinositol 4-kinase type 2: 135695834; phosphatidylinositol 4-kinase B: 135693441.
(2) 1-Phosphatidyl-1D-myo-inositol 4-phosphate => 1-Phosphatidyl-D-myo-inositol 4,5-bisphosphate. ATP + 1-Phosphatidyl-1D-myo-inositol 4-phosphate <=> ADP + 1-Phosphatidyl-D-myo-inositol 4,5-bisphosphate (R03469, EC 2.7.1.68). Catalysed by 1-phosphatidylinositol-4-phosphate 5-kinase: 135690384.
(3) 1-Phosphatidyl-D-myo-inositol 4,5-bisphosphate => D-myo-Inositol 1,4,5-trisphosphate. 1-Phosphatidyl-D-myo-inositol 4,5-bisphosphate + H2O <=> D-myo-Inositol 1,4,5-trisphosphate + 1,2-Diacyl-sn-glycerol (R03435, EC 3.1.4.11). Catalysed by phosphatidylinositol phospholipase C, gamma-1: 135691366; phosphatidylinositol phospholipase C, delta: 135691656, 135694487; phosphatidylinositol phospholipase C, beta: 135681221, 135681737.
(4) D-myo-Inositol 1,4,5-trisphosphate => 1D-myo-Inositol 1,3,4,5-tetrakisphosphate. ATP + D-myo-Inositol 1,4,5-trisphosphate <=> ADP + 1D-myo-Inositol 1,3,4,5-tetrakisphosphate (R03433, EC 2.7.1.127). Catalysed by 1D-myo-inositol-triphosphate 3-kinase: 135694111.

Inositol phosphate metabolism, Ins(1,3,4)P3 => phytate (module M00132, complete in this genome):
(1) 1D-myo-Inositol 1,3,4-trisphosphate => 1D-myo-Inositol 1,3,4,6-tetrakisphosphate. ATP + 1D-myo-Inositol 1,3,4-trisphosphate <=> ADP + 1D-myo-Inositol 1,3,4,6-tetrakisphosphate (R03429, EC 2.7.1.159). Catalysed by inositol-1,3,4-trisphosphate 5/6-kinase / inositol-tetrakisphosphate 1-kinase: 135691611, 135695336.
(2) 1D-myo-Inositol 1,3,4,6-tetrakisphosphate => 1D-myo-Inositol 1,3,4,5,6-pentakisphosphate. ATP + 1D-myo-Inositol 1,3,4,6-tetrakisphosphate <=> ADP + 1D-myo-Inositol 1,3,4,5,6-pentakisphosphate (R03478, EC 2.7.1.140). Catalysed by inositol-polyphosphate multikinase: 135690076.
(3) 1D-myo-Inositol 1,3,4,5,6-pentakisphosphate => Phytic acid. Phytic acid + ADP <=> 1D-myo-Inositol 1,3,4,5,6-pentakisphosphate + ATP (R05202, EC 2.7.1.158). Catalysed by inositol-pentakisphosphate 2-kinase: 135693900.

Inositol phosphate metabolism, Ins(1,3,4,5)P4 => Ins(1,3,4)P3 => myo-inositol (module M00131, partly present):
(1) 1D-myo-Inositol 1,3,4,5-tetrakisphosphate => 1D-myo-Inositol 1,3,4-trisphosphate. 1D-myo-Inositol 1,3,4,5-tetrakisphosphate + H2O <=> 1D-myo-Inositol 1,3,4-trisphosphate + Orthophosphate (R03430, EC 3.1.3.56). Catalysed by inositol polyphosphate 5-phosphatase INPP5A: 135696251; inositol polyphosphate 5-phosphatase INPP5J/K: 135683670.
(2) 1D-myo-Inositol 1,3,4-trisphosphate => D-myo-Inositol 3,4-bisphosphate. Reaction R03427.
(3) D-myo-Inositol 3,4-bisphosphate => 1D-myo-Inositol 3-phosphate. D-myo-Inositol 3,4-bisphosphate + H2O <=> 1D-myo-Inositol 3-phosphate + Orthophosphate (R04372, EC 3.1.3.66). Catalysed by inositol polyphosphate-4-phosphatase: 135686862.
(4) 1D-myo-Inositol 3-phosphate => myo-Inositol. 1D-myo-Inositol 3-phosphate + H2O <=> myo-Inositol + Orthophosphate (R01187, EC 3.1.3.25). Catalysed by myo-inositol-1(or 4)-monophosphatase: 135691312.

Further reactions:
- 1-Phosphatidyl-D-myo-inositol => Inositol 1-phosphate. 1-Phosphatidyl-D-myo-inositol + H2O <=> Inositol 1-phosphate + 1,2-Diacyl-sn-glycerol (R03332, EC 3.1.4.11). Catalysed by phosphatidylinositol phospholipase C, gamma-1: 135691366; phosphatidylinositol phospholipase C, delta: 135691656, 135694487; phosphatidylinositol phospholipase C, beta: 135681221, 135681737.
- Inositol 1-phosphate => myo-Inositol. Inositol 1-phosphate + H2O <=> myo-Inositol + Orthophosphate (R01185, EC 3.1.3.25). Catalysed by myo-inositol-1(or 4)-monophosphatase: 135691312.
- myo-Inositol <=> 2,4,6/3,5-Pentahydroxycyclohexanone. myo-Inositol + NAD+ <=> 2,4,6/3,5-Pentahydroxycyclohexanone + NADH + H+ (R01183, EC 1.1.1.18). Catalysed by myo-inositol 2-dehydrogenase / D-chiro-inositol 1-dehydrogenase: 135688546.
- 3-Oxopropanoate => Acetyl-CoA. 3-Oxopropanoate + CoA + NAD+ <=> Acetyl-CoA + CO2 + NADH + H+ (R00705, EC 1.2.1.18, 1.2.1.27). Catalysed by malonate-semialdehyde dehydrogenase (acetylating) / methylmalonate-semialdehyde dehydrogenase: 135681379.
- 3-Oxopropanoate => Acetyl-CoA. 3-Oxopropanoate + CoA + NADP+ <=> Acetyl-CoA + CO2 + NADPH + H+ (R00706, EC 1.2.1.18). Catalysed by malonate-semialdehyde dehydrogenase (acetylating) / methylmalonate-semialdehyde dehydrogenase: 135681379.
- Glycerone phosphate => D-Glyceraldehyde 3-phosphate. D-Glyceraldehyde 3-phosphate <=> Glycerone phosphate (R01015, EC 5.3.1.1). Catalysed by triosephosphate isomerase (TIM): 135688152.
- myo-Inositol => D-Glucuronate. myo-Inositol + Oxygen <=> D-Glucuronate + H2O (R01184, EC 1.13.99.1). Catalysed by inositol oxygenase: 135682983.
- myo-Inositol => 1-Phosphatidyl-D-myo-inositol. CDP-diacylglycerol + myo-Inositol <=> CMP + 1-Phosphatidyl-D-myo-inositol (R01802, EC 2.7.8.11). Catalysed by CDP-diacylglycerol--inositol 3-phosphatidyltransferase: 135683692.
- 1-Phosphatidyl-D-myo-inositol => 1-Phosphatidyl-1D-myo-inositol 3-phosphate. ATP + 1-Phosphatidyl-D-myo-inositol <=> ADP + 1-Phosphatidyl-1D-myo-inositol 3-phosphate (R03362, EC 2.7.1.137, 2.7.1.154). Catalysed by phosphatidylinositol 3-kinase: 135687183; phosphatidylinositol-4-phosphate 3-kinase: 135690821.
- 1-Phosphatidyl-1D-myo-inositol 3-phosphate => 1-Phosphatidyl-D-myo-inositol. 1-Phosphatidyl-1D-myo-inositol 3-phosphate + H2O <=> 1-Phosphatidyl-D-myo-inositol + Orthophosphate (R03363, EC 3.1.3.67). Catalysed by phosphatidylinositol-3,4,5-trisphosphate 3-phosphatase and dual-specificity protein phosphatase PTEN: 135681007.
- Phosphatidylinositol-3,4,5-trisphosphate => 1-Phosphatidyl-D-myo-inositol 4,5-bisphosphate. Phosphatidylinositol-3,4,5-trisphosphate + H2O <=> 1-Phosphatidyl-D-myo-inositol 4,5-bisphosphate + Orthophosphate (R04513, EC 3.1.3.67). Catalysed by phosphatidylinositol-3,4,5-trisphosphate 3-phosphatase and dual-specificity protein phosphatase PTEN: 135681007.
- 1-Phosphatidyl-D-myo-inositol 4,5-bisphosphate => 1-Phosphatidyl-1D-myo-inositol 4-phosphate. 1-Phosphatidyl-D-myo-inositol 4,5-bisphosphate + H2O <=> 1-Phosphatidyl-1D-myo-inositol 4-phosphate + Orthophosphate (R04404, EC 3.1.3.36). Catalysed by inositol polyphosphate 5-phosphatase INPP5B/F: 135685225; inositol polyphosphate 5-phosphatase INPP5E: 135693961; synaptojanin: 135681040.
- 1-Phosphatidyl-1D-myo-inositol 4-phosphate => 1-Phosphatidyl-1D-myo-inositol 3,4-bisphosphate. ATP + 1-Phosphatidyl-1D-myo-inositol 4-phosphate <=> ADP + 1-Phosphatidyl-1D-myo-inositol 3,4-bisphosphate (R05795, EC 2.7.1.154). Catalysed by phosphatidylinositol-4-phosphate 3-kinase: 135690821.
- 1-Phosphatidyl-1D-myo-inositol 3,4-bisphosphate => 1-Phosphatidyl-1D-myo-inositol 3-phosphate. 1-Phosphatidyl-1D-myo-inositol 3,4-bisphosphate + H2O <=> 1-Phosphatidyl-1D-myo-inositol 3-phosphate + Orthophosphate (R07299, EC 3.1.3.66). Catalysed by inositol polyphosphate-4-phosphatase: 135686862.
- 1-Phosphatidyl-1D-myo-inositol 3,5-bisphosphate => 1-Phosphatidyl-1D-myo-inositol 5-phosphate. 1-Phosphatidyl-1D-myo-inositol 3,5-bisphosphate + H2O <=> 1-Phosphatidyl-1D-myo-inositol 5-phosphate + Orthophosphate (R10928, EC 3.1.3.95). Catalysed by myotubularin-related protein 1/2: 135686753, 135691154, 135695464; myotubularin-related protein 3/4: 135683981; myotubularin-related protein 6/7/8: 135686695.
- 1-Phosphatidyl-1D-myo-inositol 5-phosphate => 1-Phosphatidyl-D-myo-inositol 4,5-bisphosphate. ATP + 1-Phosphatidyl-1D-myo-inositol 5-phosphate <=> ADP + 1-Phosphatidyl-D-myo-inositol 4,5-bisphosphate (R05803, EC 2.7.1.149). Catalysed by 1-phosphatidylinositol-5-phosphate 4-kinase: 135682912.
- 1-Phosphatidyl-D-myo-inositol 4,5-bisphosphate => Phosphatidylinositol-3,4,5-trisphosphate. ATP + 1-Phosphatidyl-D-myo-inositol 4,5-bisphosphate <=> ADP + Phosphatidylinositol-3,4,5-trisphosphate (R04545, EC 2.7.1.153). Catalysed by phosphatidylinositol-4,5-bisphosphate 3-kinase catalytic subunit alpha/beta/delta: 135681870.
- Phosphatidylinositol-3,4,5-trisphosphate => 1-Phosphatidyl-1D-myo-inositol 3,4-bisphosphate. Phosphatidylinositol-3,4,5-trisphosphate + H2O <=> 1-Phosphatidyl-1D-myo-inositol 3,4-bisphosphate + Orthophosphate (R09827, EC 3.1.3.36, 3.1.3.86). Catalysed by inositol polyphosphate 5-phosphatase INPP5B/F: 135685225; phosphatidylinositol-3,4,5-trisphosphate 5-phosphatase 2: 135684867; inositol polyphosphate 5-phosphatase INPP5E: 135693961; synaptojanin: 135681040.
- 1-Phosphatidyl-1D-myo-inositol 3,5-bisphosphate => 1-Phosphatidyl-1D-myo-inositol 3-phosphate. 1-Phosphatidyl-1D-myo-inositol 3,5-bisphosphate + H2O <=> 1-Phosphatidyl-1D-myo-inositol 3-phosphate + Orthophosphate (R12124, EC 3.1.3.-). Catalysed by phosphatidylinositol 3,5-bisphosphate 5-phosphatase: 135685412.
- 1-Phosphatidyl-1D-myo-inositol 4-phosphate => 1-Phosphatidyl-D-myo-inositol. 1-Phosphatidyl-1D-myo-inositol 4-phosphate + H2O <=> 1-Phosphatidyl-D-myo-inositol + Orthophosphate (R11680, EC 3.1.3.-). Catalysed by phosphatidylinositol 4-phosphatase: 135691128; phosphatidylinositol 4-phosphatase: 135695804.
- D-myo-Inositol 1,4,5-trisphosphate => 1D-myo-Inositol 1,4-bisphosphate. D-myo-Inositol 1,4,5-trisphosphate + H2O <=> 1D-myo-Inositol 1,4-bisphosphate + Orthophosphate (R03394, EC 3.1.3.56). Catalysed by inositol polyphosphate 5-phosphatase INPP5A: 135696251; inositol polyphosphate 5-phosphatase INPP5J/K: 135683670.
- myo-Inositol 4-phosphate => myo-Inositol. myo-Inositol 4-phosphate + H2O <=> myo-Inositol + Orthophosphate (R01186, EC 3.1.3.25). Catalysed by myo-inositol-1(or 4)-monophosphatase: 135691312.
- D-myo-Inositol 1,4,5-trisphosphate => 1D-myo-Inositol 1,4,5,6-tetrakisphosphate. ATP + D-myo-Inositol 1,4,5-trisphosphate <=> ADP + 1D-myo-Inositol 1,4,5,6-tetrakisphosphate (R05800, EC 2.7.1.151). Catalysed by inositol-polyphosphate multikinase: 135690076.
- 1D-myo-Inositol 1,4,5,6-tetrakisphosphate => 1D-myo-Inositol 1,3,4,5,6-pentakisphosphate. ATP + 1D-myo-Inositol 1,4,5,6-tetrakisphosphate <=> ADP + 1D-myo-Inositol 1,3,4,5,6-pentakisphosphate (R05801, EC 2.7.1.151). Catalysed by inositol-polyphosphate multikinase: 135690076.
- 1D-myo-Inositol 1,3,4,5-tetrakisphosphate => D-myo-Inositol 1,4,5-trisphosphate. 1D-myo-Inositol 1,3,4,5-tetrakisphosphate + H2O <=> D-myo-Inositol 1,4,5-trisphosphate + Orthophosphate (R03434, EC 3.1.3.62). Catalysed by multiple inositol-polyphosphate phosphatase / 2,3-bisphosphoglycerate 3-phosphatase: 135680984.
- 1D-myo-Inositol 1,3,4-trisphosphate => 1D-myo-Inositol 1,3,4,5-tetrakisphosphate. ATP + 1D-myo-Inositol 1,3,4-trisphosphate <=> ADP + 1D-myo-Inositol 1,3,4,5-tetrakisphosphate (R03428, EC 2.7.1.159). Catalysed by inositol-1,3,4-trisphosphate 5/6-kinase / inositol-tetrakisphosphate 1-kinase: 135691611, 135695336.
- Phytic acid => 1-Diphosinositol pentakisphosphate. ATP + Phytic acid <=> ADP + 1-Diphosinositol pentakisphosphate (R05799, EC 2.7.4.24). Catalysed by inositol-hexakisphosphate/diphosphoinositol-pentakisphosphate 1-kinase: 135691054.
- 1-Diphosinositol pentakisphosphate => 1D-myo-Inositol 1,5-bis(diphosphate) 2,3,4,6-tetrakisphosphate. ATP + 1-Diphosinositol pentakisphosphate <=> ADP + 1D-myo-Inositol 1,5-bis(diphosphate) 2,3,4,6-tetrakisphosphate (R10548, EC 2.7.4.21). Catalysed by inositol-hexakisphosphate 5-kinase: 135685468.
- Phytic acid => 5-PP-InsP5. ATP + Phytic acid <=> ADP + 5-PP-InsP5 (R09087, EC 2.7.4.21). Catalysed by inositol-hexakisphosphate 5-kinase: 135685468.
- 5-PP-InsP5 => 1D-myo-Inositol 1,5-bis(diphosphate) 2,3,4,6-tetrakisphosphate. ATP + 5-PP-InsP5 <=> ADP + 1D-myo-Inositol 1,5-bis(diphosphate) 2,3,4,6-tetrakisphosphate (R08964, EC 2.7.4.24). Catalysed by inositol-hexakisphosphate/diphosphoinositol-pentakisphosphate 1-kinase: 135691054.
- 1D-myo-Inositol 3,4,5,6-tetrakisphosphate <=> 1D-myo-Inositol 1,3,4,5,6-pentakisphosphate. ATP + 1D-myo-Inositol 3,4,5,6-tetrakisphosphate <=> ADP + 1D-myo-Inositol 1,3,4,5,6-pentakisphosphate (R03479, EC 2.7.1.134). Catalysed by inositol-1,3,4-trisphosphate 5/6-kinase / inositol-tetrakisphosphate 1-kinase: 135691611, 135695336.
- D-Glucose 6-phosphate <=> 1D-myo-Inositol 3-phosphate (R07324, EC 5.5.1.4). Catalysed by myo-inositol-1-phosphate synthase: 135691215.
- 1D-chiro-Inositol <=> 1-Keto-D-chiro-inositol. 1D-chiro-Inositol + NAD+ <=> 1-Keto-D-chiro-inositol + NADH + H+ (R09951, EC 1.1.1.369). Catalysed by myo-inositol 2-dehydrogenase / D-chiro-inositol 1-dehydrogenase: 135688546.

Modules complete in this genome:
- Inositol phosphate metabolism, PI=> PIP2 => Ins(1,4,5)P3 => Ins(1,3,4,5)P4 (M00130)
- Inositol phosphate metabolism, Ins(1,3,4)P3 => phytate (M00132)
